NAD(+) biosynthesis in Achromobacter insuavis

Class: Cofactor biosynthesis. Proteins placed by automatic annotation (unreviewed entries).

Sub-pathway: iminoaspartate from L-aspartate (dehydrogenase route)
Step 1 of 1: aspartate dehydrogenase (EC 1.4.1.21). Genes: nadX (LMG26845_06044, A0A6J5BRI4)
  L-aspartate + NAD(+) + H2O = oxaloacetate + NH4(+) + NADH + H(+) [RHEA:11788]
  L-aspartate + NADP(+) + H2O = oxaloacetate + NH4(+) + NADPH + H(+) [RHEA:11784]

Sub-pathway: nicotinate D-ribonucleotide from nicotinate
Step 1 of 1: nicotinate phosphoribosyltransferase (EC 6.3.4.21). Genes: pncB2 (LMG26845_05741, A0A6J5H8I1)
  5-phospho-alpha-D-ribose 1-diphosphate + nicotinate + ATP + H2O = nicotinate beta-D-ribonucleotide + ADP + phosphate + diphosphate [RHEA:36163]

Sub-pathway: quinolinate from L-kynurenine
Step 2 of 3: kynureninase (EC 3.7.1.3). Genes: kynU (LMG26845_04628, A0A6J5B2N6)
  L-kynurenine + H2O = anthranilate + L-alanine + H(+) [RHEA:16813]
  3-hydroxy-L-kynurenine + H2O = 3-hydroxyanthranilate + L-alanine + H(+) [RHEA:25143]
Step 3 of 3: 3-hydroxyanthranilate 3,4-dioxygenase (EC 1.13.11.6). Genes: nbaC (LMG26845_02341, A0A6J4ZWA7)
  3-hydroxyanthranilate + O2 = (2Z,4Z)-2-amino-3-carboxymuconate 6-semialdehyde [RHEA:17953]

Sub-pathway: nicotinate D-ribonucleotide from quinolinate
Step 1 of 1: nicotinate-nucleotide diphosphorylase (carboxylating) (EC 2.4.2.19). Genes: nadC (LMG26845_02644, A0A6J5A2B6)
  nicotinate beta-D-ribonucleotide + CO2 + diphosphate = quinolinate + 5-phospho-alpha-D-ribose 1-diphosphate + 2 H(+) [RHEA:12733]

Sub-pathway: deamido-NAD(+) from nicotinate D-ribonucleotide
Step 1 of 1: nicotinate-nucleotide adenylyltransferase (EC 2.7.7.18). Genes: nadD (LMG26845_02276, A0A6J5A2R3)
  nicotinate beta-D-ribonucleotide + ATP + H(+) = deamido-NAD(+) + diphosphate [RHEA:22860]

Sub-pathway: NAD(+) from deamido-NAD(+) (L-Gln route)
Step 1 of 1: NAD(+) synthase (glutamine-hydrolyzing) (EC 6.3.5.1). Genes: nadE (LMG26845_05562, A0A6J5BJL1)
  deamido-NAD(+) + L-glutamine + ATP + H2O = L-glutamate + AMP + diphosphate + NAD(+) + H(+) [RHEA:24384]
